One subsystem of EMBL GEMs Sodalis praecaptivus HS1, a genome-scale metabolic model of Sodalis praecaptivus HS1: 12 reactions and 9 genes.
The model file names no subsystems; reactions are grouped by the subsystem or pathway that their identifiers have in BiGG, VMH, KEGG or MetaCyc, so a group may be only a fragment of its pathway.

1. Murein D,D-carboxypeptidase (murein5p3p) (periplasm), EC 3.4.16.4
   H2O + Two linked disacharide pentapeptide and tripeptide murein units (uncrosslinked, middle of chain) => D-Alanine + Two linked disacharide tetrapeptide and tripeptide murein units (uncrosslinked, middle of chain)  (periplasm)
   Genes: WP_025422845.1 or WP_025422987.1 or WP_025423583.1

2. Murein L,D-carboxypeptidase (murein4p3p) (periplasm), EC 3.4.17.13
   H2O + Two linked disacharide tetrapeptide and tripeptide murein units (uncrosslinked, middle of chain) => D-Alanine + Two linked disacharide tripeptide murein units (uncrosslinked, middle of chain)  (periplasm)

3. Murein polymerizing transglycosylase
   2 Undecaprenyl-diphospho-N-acetylmuramoyl-(N-acetylglucosamine)-L-ala-D-glu-meso-2,6-diaminopimeloyl-D-ala-D-ala [cytosol] => 2 H+ [cytosol] + 2 Undecaprenyl diphosphate [cytosol] + Two linked disacharide pentapeptide murein units (uncrosslinked, middle of chain) [periplasm]
   Genes: WP_025420634.1 or WP_025423429.1 or (WP_025420634.1 and WP_025421860.1) or (WP_025421860.1 and WP_025423429.1)

4. Murein crosslinking transpeptidase 1A:(A2pm->D-ala) (periplasm)
   Two linked disacharide pentapeptide murein units (uncrosslinked, middle of chain) => D-Alanine + Two disacharide linked murein units, pentapeptide crosslinked tetrapeptide (A2pm->D-ala) (middle of chain)  (periplasm)
   Genes: WP_025420634.1 or WP_025422984.1 or WP_025423429.1 or WP_025423485.1

5. Murein D,D-carboxypeptidase (murein5px4p) (periplasm), EC 3.4.16.4
   H2O + Two disacharide linked murein units, pentapeptide crosslinked tetrapeptide (A2pm->D-ala) (middle of chain) => D-Alanine + Two disacharide linked murein units, tetrapeptide corsslinked tetrapeptide (A2pm->D-ala) (middle of chain)  (periplasm)
   Genes: WP_025422845.1 or WP_025422987.1 or WP_025423583.1

6. Murein L,D-carboxypeptidase (murein5px4p) (periplasm), EC 3.4.17.13
   H2O + Two disacharide linked murein units, pentapeptide crosslinked tetrapeptide (A2pm->D-ala) (middle of chain) => D-Alanyl-D-alanine + Two disacharide linked murein units, tripeptide crosslinked tetrapeptide (A2pm->D-ala) (middle of chain)  (periplasm)

7. Murein crosslinking transpeptidase 1B:(A2pm->A2pm) (periplasm)
   Two linked disacharide pentapeptide murein units (uncrosslinked, middle of chain) => D-Alanyl-D-alanine + Two disacharide linked murein units, pentapeptide corsslinked tripeptide (A2pm->A2pm) (middle of chain)  (periplasm)
   Genes: WP_025420634.1 or WP_025423429.1

8. Murein D,D-carboxypeptidase (murein5p5p) (periplasm), EC 3.4.16.4
   H2O + Two linked disacharide pentapeptide murein units (uncrosslinked, middle of chain) => D-Alanine + Two linked disacharide pentapeptide and tetrapeptide murein units (uncrosslinked, middle of chain)  (periplasm)
   Genes: WP_025422845.1 or WP_025422987.1 or WP_025423583.1

9. Murein D,D-carboxypeptidase (murein5p4p) (periplasm), EC 3.4.16.4
   H2O + Two linked disacharide pentapeptide and tetrapeptide murein units (uncrosslinked, middle of chain) => D-Alanine + Two linked disacharide tetrapeptide murein units (uncrosslinked, middle of chain)  (periplasm)
   Genes: WP_025422845.1 or WP_025422987.1 or WP_025423583.1

10. Murein polymerizing transglycosylase 2 (three linked units)
   Undecaprenyl-diphospho-N-acetylmuramoyl-(N-acetylglucosamine)-L-ala-D-glu-meso-2,6-diaminopimeloyl-D-ala-D-ala [cytosol] + Two linked disacharide pentapeptide murein units (uncrosslinked, middle of chain) [periplasm] => H+ [cytosol] + Undecaprenyl diphosphate [cytosol] + Three linked disacharide pentapeptide murein units (uncrosslinked, middle of chain) [periplasm]
   Genes: WP_025420634.1 or WP_025423429.1 or WP_025423778.1 or (WP_025420634.1 and WP_025421860.1) or (WP_025421860.1 and WP_025423429.1)

11. Murein crosslinking transpeptidase 1A:(A2pm->D-ala) (periplasm)
   Three linked disacharide pentapeptide murein units (uncrosslinked, middle of chain) => 2 D-Alanine + Three disacharide linked murein units (pentapeptide crosslinked tetrapeptide (A2pm->D-ala) tetrapeptide corsslinked tetrapeptide (A2pm->D-ala)) (middle of chain)  (periplasm)
   Genes: WP_025420634.1 or WP_025422984.1 or WP_025423429.1 or WP_025423485.1

12. Murein D,D-carboxypeptidase (murein5px4px4p) (periplasm), EC 3.4.16.4
   H2O + Three disacharide linked murein units (pentapeptide crosslinked tetrapeptide (A2pm->D-ala) tetrapeptide corsslinked tetrapeptide (A2pm->D-ala)) (middle of chain) => D-Alanine + Three disacharide linked murein units (tetrapeptide crosslinked tetrapeptide (A2pm->D-ala) & tetrapeptide corsslinked tetrapeptide (A2pm->D-ala)) (middle of chain)  (periplasm)
   Genes: WP_025422845.1 or WP_025422987.1 or WP_025423583.1

Subsystem: Murein Biosynthesis